Clusters of the STRING functional association network
Organism: Bacillus acidicola

Mixed, incl. Aldo/keto reductase family, and Lactoylglutathione lyase activity: GCA_001636425_00750; GCA_001636425_01004; GCA_001636425_01051; GCA_001636425_01070; GCA_001636425_01071; GCA_001636425_01073; GCA_001636425_01074; GCA_001636425_01075; GCA_001636425_01076; GCA_001636425_01234; GCA_001636425_01235; GCA_001636425_01236; GCA_001636425_01238; GCA_001636425_01239; GCA_001636425_01240; GCA_001636425_01254; GCA_001636425_02029; GCA_001636425_02030; GCA_001636425_02031; GCA_001636425_02032; GCA_001636425_02033; GCA_001636425_02036; GCA_001636425_02053; GCA_001636425_02054; GCA_001636425_02055; GCA_001636425_02804; GCA_001636425_02805; GCA_001636425_03183; GCA_001636425_03488; GCA_001636425_03489; GCA_001636425_03659; GCA_001636425_04003; GCA_001636425_04098; GCA_001636425_04118; GCA_001636425_04704; GCA_001636425_04816
Mixed, incl. Aldo/keto reductase family, and Lactoylglutathione lyase activity: GCA_001636425_00750; GCA_001636425_01004; GCA_001636425_01051; GCA_001636425_01070; GCA_001636425_01071; GCA_001636425_01073; GCA_001636425_01074; GCA_001636425_01075; GCA_001636425_01076; GCA_001636425_01254; GCA_001636425_02029; GCA_001636425_02030; GCA_001636425_02031; GCA_001636425_02032; GCA_001636425_02033; GCA_001636425_02036; GCA_001636425_02053; GCA_001636425_02054; GCA_001636425_02055; GCA_001636425_03183; GCA_001636425_03488; GCA_001636425_03489; GCA_001636425_03659; GCA_001636425_04003; GCA_001636425_04098; GCA_001636425_04118; GCA_001636425_04704
Aldo/keto reductase family, and Lactoylglutathione lyase activity: GCA_001636425_00750; GCA_001636425_01004; GCA_001636425_01051; GCA_001636425_01254; GCA_001636425_02029; GCA_001636425_02030; GCA_001636425_02031; GCA_001636425_02032; GCA_001636425_02033; GCA_001636425_02036; GCA_001636425_02053; GCA_001636425_02054; GCA_001636425_02055; GCA_001636425_03183; GCA_001636425_03659; GCA_001636425_04003; GCA_001636425_04098; GCA_001636425_04118; GCA_001636425_04704
Aldo/keto reductase family: GCA_001636425_00750; GCA_001636425_01254; GCA_001636425_02029; GCA_001636425_02030; GCA_001636425_02031; GCA_001636425_02032; GCA_001636425_02033; GCA_001636425_03183; GCA_001636425_03659; GCA_001636425_04098; GCA_001636425_04118
Aldo/keto reductase family: GCA_001636425_00750; GCA_001636425_01254; GCA_001636425_02029; GCA_001636425_03659; GCA_001636425_04098; GCA_001636425_04118
Mixed, incl. HxlR-like helix-turn-helix, and Unsaturated fatty acid metabolic process: GCA_001636425_01070; GCA_001636425_01071; GCA_001636425_01073; GCA_001636425_01074; GCA_001636425_01075; GCA_001636425_01076
Mixed, incl. Glyoxalase III activity, and Zinc-binding dehydrogenase: GCA_001636425_01234; GCA_001636425_01235; GCA_001636425_01236; GCA_001636425_01238; GCA_001636425_01239; GCA_001636425_01240; GCA_001636425_04816
Mixed, incl. Anti-repressor SinI, and Small acid-soluble spore protein H family: GCA_001636425_00449; GCA_001636425_00450; GCA_001636425_00451; GCA_001636425_00452; GCA_001636425_00455
Mixed, incl. Arginine catabolic process, and POT family: GCA_001636425_00909; GCA_001636425_01416; GCA_001636425_01421; GCA_001636425_01940; GCA_001636425_02008; GCA_001636425_02374; GCA_001636425_02891; GCA_001636425_02892; GCA_001636425_03224; GCA_001636425_03245; GCA_001636425_03246; GCA_001636425_03543; GCA_001636425_03544; GCA_001636425_03545; GCA_001636425_04104; GCA_001636425_04105; GCA_001636425_04224; GCA_001636425_04225; GCA_001636425_04659
Mixed, incl. POT family, and Protein of unknown function (DUF805): GCA_001636425_01416; GCA_001636425_01421; GCA_001636425_02008; GCA_001636425_02374; GCA_001636425_03224; GCA_001636425_03245; GCA_001636425_03246; GCA_001636425_03543; GCA_001636425_03544; GCA_001636425_03545; GCA_001636425_04659
POT family, and Aldo-keto reductase (NADP) activity: GCA_001636425_02374; GCA_001636425_03224; GCA_001636425_03245; GCA_001636425_03246; GCA_001636425_04659
Arginine catabolic process, and ABC-type amino acid transporter activity: GCA_001636425_00909; GCA_001636425_01940; GCA_001636425_02891; GCA_001636425_02892; GCA_001636425_04224; GCA_001636425_04225
Mixed, incl. Ammonia transport, and Protein flavinylation: GCA_001636425_01297; GCA_001636425_01300; GCA_001636425_01301; GCA_001636425_01302; GCA_001636425_03520; GCA_001636425_03521; GCA_001636425_03522; GCA_001636425_03523; GCA_001636425_03524; GCA_001636425_03525; GCA_001636425_03526
Mixed, incl. Ammonia transport, and Protein flavinylation: GCA_001636425_03522; GCA_001636425_03523; GCA_001636425_03524; GCA_001636425_03525; GCA_001636425_03526
Mixed, incl. Sigma factor, and Extracellular region: GCA_001636425_00130; GCA_001636425_00134; GCA_001636425_00183; GCA_001636425_00429; GCA_001636425_00430; GCA_001636425_00431; GCA_001636425_00432; GCA_001636425_00433; GCA_001636425_00506; GCA_001636425_00666; GCA_001636425_00748; GCA_001636425_00760; GCA_001636425_00761; GCA_001636425_00816; GCA_001636425_00817; GCA_001636425_00950; GCA_001636425_01232; GCA_001636425_01278; GCA_001636425_01945; GCA_001636425_01948; GCA_001636425_01949; GCA_001636425_02132; GCA_001636425_02611; GCA_001636425_02612; GCA_001636425_02728; GCA_001636425_02861; GCA_001636425_02934; GCA_001636425_03475; GCA_001636425_03476; GCA_001636425_03477; GCA_001636425_03498; GCA_001636425_03499; GCA_001636425_03500; GCA_001636425_03649; GCA_001636425_03650; GCA_001636425_03654; GCA_001636425_03716; GCA_001636425_03827; GCA_001636425_03828; GCA_001636425_03829; GCA_001636425_03830; GCA_001636425_03865; GCA_001636425_03867; GCA_001636425_03868; GCA_001636425_04001; GCA_001636425_04049; GCA_001636425_04055; GCA_001636425_04186; GCA_001636425_04187; GCA_001636425_04243; GCA_001636425_04258; GCA_001636425_04305; GCA_001636425_04306
Mixed, incl. Extracellular space, and Protein of unknown function, DUF255: GCA_001636425_00130; GCA_001636425_00134; GCA_001636425_00429; GCA_001636425_00430; GCA_001636425_00431; GCA_001636425_00432; GCA_001636425_00433; GCA_001636425_00748; GCA_001636425_00760; GCA_001636425_00761; GCA_001636425_01278; GCA_001636425_01948; GCA_001636425_01949; GCA_001636425_02132; GCA_001636425_02728; GCA_001636425_02934; GCA_001636425_03649; GCA_001636425_03650; GCA_001636425_03654; GCA_001636425_03716; GCA_001636425_03867; GCA_001636425_03868; GCA_001636425_04001; GCA_001636425_04049; GCA_001636425_04055; GCA_001636425_04187; GCA_001636425_04243; GCA_001636425_04258
Mixed, incl. Extracellular space, and Protein of unknown function, DUF255: GCA_001636425_00130; GCA_001636425_00134; GCA_001636425_00748; GCA_001636425_00760; GCA_001636425_00761; GCA_001636425_01278; GCA_001636425_01948; GCA_001636425_01949; GCA_001636425_02132; GCA_001636425_02728; GCA_001636425_02934; GCA_001636425_03649; GCA_001636425_03650; GCA_001636425_03654; GCA_001636425_03716; GCA_001636425_04001; GCA_001636425_04049; GCA_001636425_04055; GCA_001636425_04187; GCA_001636425_04243
Mixed, incl. Extracellular space, and Serine protease: GCA_001636425_00130; GCA_001636425_00134; GCA_001636425_01278; GCA_001636425_01948; GCA_001636425_01949; GCA_001636425_02132; GCA_001636425_02728; GCA_001636425_02934; GCA_001636425_03654; GCA_001636425_03716; GCA_001636425_04001; GCA_001636425_04049; GCA_001636425_04055; GCA_001636425_04187; GCA_001636425_04243
Mixed, incl. Collagen, and PA domain: GCA_001636425_00130; GCA_001636425_00134; GCA_001636425_01948; GCA_001636425_01949; GCA_001636425_02934; GCA_001636425_04001; GCA_001636425_04049
Mixed, incl. Parallel beta-helix repeats, and Extracellular space: GCA_001636425_01278; GCA_001636425_02132; GCA_001636425_02728; GCA_001636425_03654; GCA_001636425_03716
Iron transport, and Sigma-70, region 4: GCA_001636425_00429; GCA_001636425_00430; GCA_001636425_00431; GCA_001636425_00432; GCA_001636425_00433
Mixed, incl. Sigma-70 region 2 , and Putative zinc-finger: GCA_001636425_00183; GCA_001636425_00506; GCA_001636425_00666; GCA_001636425_00816; GCA_001636425_00817; GCA_001636425_00950; GCA_001636425_01232; GCA_001636425_01945; GCA_001636425_02611; GCA_001636425_02612; GCA_001636425_02861; GCA_001636425_03475; GCA_001636425_03476; GCA_001636425_03477; GCA_001636425_03498; GCA_001636425_03499; GCA_001636425_03500; GCA_001636425_03827; GCA_001636425_03828; GCA_001636425_03865; GCA_001636425_04186; GCA_001636425_04305; GCA_001636425_04306
Mixed, incl. Domain of unknown function (DUF4397), and Sortase domain: GCA_001636425_00666; GCA_001636425_00950; GCA_001636425_01232; GCA_001636425_01945; GCA_001636425_02611; GCA_001636425_02612; GCA_001636425_03827; GCA_001636425_03828; GCA_001636425_03865; GCA_001636425_04186; GCA_001636425_04305; GCA_001636425_04306
Mixed, incl. Sortase domain, and Putative zinc-finger: GCA_001636425_00950; GCA_001636425_01232; GCA_001636425_03827; GCA_001636425_03828; GCA_001636425_04186; GCA_001636425_04305; GCA_001636425_04306
Domain of unknown function (DUF4397), and FAD dependent oxidoreductase: GCA_001636425_00666; GCA_001636425_01945; GCA_001636425_02611; GCA_001636425_02612; GCA_001636425_03865
Mixed, incl. Putative zinc-finger, and Sigma-70, region 4: GCA_001636425_00183; GCA_001636425_00506; GCA_001636425_00816; GCA_001636425_00817; GCA_001636425_02861; GCA_001636425_03475; GCA_001636425_03476; GCA_001636425_03477; GCA_001636425_03498; GCA_001636425_03499; GCA_001636425_03500
Mixed, incl. YhfH-like protein, and Sigma-70, region 4: GCA_001636425_00816; GCA_001636425_00817; GCA_001636425_02861; GCA_001636425_03498; GCA_001636425_03499; GCA_001636425_03500
Mixed, incl. PrsW family intramembrane metalloprotease, and Putative zinc-finger: GCA_001636425_00183; GCA_001636425_00506; GCA_001636425_03475; GCA_001636425_03476; GCA_001636425_03477
Mostly uncharacterized, incl. Phage terminase, small subunit, and Virulence-associated protein E: GCA_001636425_00599; GCA_001636425_00601; GCA_001636425_00602; GCA_001636425_00603; GCA_001636425_00604; GCA_001636425_00605; GCA_001636425_00606; GCA_001636425_00607; GCA_001636425_00608; GCA_001636425_00609; GCA_001636425_00610; GCA_001636425_00611; GCA_001636425_00612; GCA_001636425_00613; GCA_001636425_00614; GCA_001636425_00615; GCA_001636425_00616; GCA_001636425_00617; GCA_001636425_00618; GCA_001636425_00619; GCA_001636425_00620; GCA_001636425_00621; GCA_001636425_00622; GCA_001636425_00623; GCA_001636425_00624; GCA_001636425_04958; GCA_001636425_04959; GCA_001636425_04960; GCA_001636425_04961; GCA_001636425_04962; GCA_001636425_04963; GCA_001636425_04964; GCA_001636425_04965; GCA_001636425_04978; GCA_001636425_04979; GCA_001636425_04980; GCA_001636425_04981; GCA_001636425_04982
Mostly uncharacterized, incl. Phage terminase, small subunit, and Host cell: GCA_001636425_00599; GCA_001636425_00601; GCA_001636425_00602; GCA_001636425_00603; GCA_001636425_00604; GCA_001636425_00605; GCA_001636425_00606; GCA_001636425_00607; GCA_001636425_00608; GCA_001636425_00609; GCA_001636425_00610; GCA_001636425_00611; GCA_001636425_00612; GCA_001636425_00613; GCA_001636425_00614; GCA_001636425_00615; GCA_001636425_00616; GCA_001636425_00617; GCA_001636425_00618; GCA_001636425_00619; GCA_001636425_00620; GCA_001636425_00621; GCA_001636425_00622; GCA_001636425_00623; GCA_001636425_00624; GCA_001636425_04958; GCA_001636425_04978; GCA_001636425_04979; GCA_001636425_04980; GCA_001636425_04981; GCA_001636425_04982
DNA replication, and DNA helicase activity: GCA_001636425_00047; GCA_001636425_00197; GCA_001636425_00245; GCA_001636425_00280; GCA_001636425_00784; GCA_001636425_01679; GCA_001636425_01708; GCA_001636425_03038; GCA_001636425_03129; GCA_001636425_03164; GCA_001636425_03258; GCA_001636425_03263; GCA_001636425_03304; GCA_001636425_03318; GCA_001636425_04647
Mostly uncharacterized, incl. Host cell, and Phage terminase, small subunit: GCA_001636425_00601; GCA_001636425_00602; GCA_001636425_00603; GCA_001636425_00604; GCA_001636425_00605; GCA_001636425_00606; GCA_001636425_00607; GCA_001636425_00608; GCA_001636425_00609; GCA_001636425_00610; GCA_001636425_00611; GCA_001636425_00612; GCA_001636425_00613; GCA_001636425_00614; GCA_001636425_00615; GCA_001636425_00616; GCA_001636425_00617; GCA_001636425_00618; GCA_001636425_00619; GCA_001636425_00620; GCA_001636425_00621; GCA_001636425_00622; GCA_001636425_00623; GCA_001636425_00624
Mostly uncharacterized, incl. Host cell, and Phage terminase, small subunit: GCA_001636425_00601; GCA_001636425_00602; GCA_001636425_00603; GCA_001636425_00604; GCA_001636425_00605; GCA_001636425_00606; GCA_001636425_00607; GCA_001636425_00608; GCA_001636425_00609; GCA_001636425_00610; GCA_001636425_00611; GCA_001636425_00612; GCA_001636425_00613; GCA_001636425_00614; GCA_001636425_00615; GCA_001636425_00616; GCA_001636425_00617
Mixed, incl. Host cell, and Phage terminase, small subunit: GCA_001636425_00601; GCA_001636425_00602; GCA_001636425_00603; GCA_001636425_00604; GCA_001636425_00605; GCA_001636425_00606; GCA_001636425_00607; GCA_001636425_00608; GCA_001636425_00609; GCA_001636425_00610
